S-adenosylmethioninamine biosynthesis in Phyllostomus discolor

Class: Amine and polyamine biosynthesis. Proteins placed by automatic annotation (unreviewed entries).

Sub-pathway: S-adenosylmethioninamine from S-adenosyl-L-methionine
Step 1 of 1: adenosylmethionine decarboxylase (EC 4.1.1.50). Genes: AMD1 (A0A6J2LF67), LOC114505150 (A0A7E6D138)
  S-adenosyl-L-methionine + H(+) = S-adenosyl 3-(methylsulfanyl)propylamine + CO2 [RHEA:15981]
